Alanine, aspartate and glutamate metabolism in Adlercreutzia hattorii
Subsystem of 2707299.3 (emmamglass/ProbioticsAndWomensHealth), a genome-scale metabolic model of Adlercreutzia hattorii. It holds 12 reactions and 22 genes.
The model file names no subsystems; reactions are grouped by the subsystem or pathway that their identifiers have in BiGG, VMH, KEGG or MetaCyc, so a group may be only a fragment of its pathway.
Identifiers like boc:BG90_2918 are KEGG genes, often of other species, which seem to stand in for this genome's matching genes.

1. 2-(Nomega-L-arginino)succinate arginine-lyase (fumarate-forming), EC 4.3.2.1
   L-Argininosuccinate <-> L-Arginine + Fumarate  (cytosol)
   Genes: boc:BG90_2918 or aeq:AEQU_0290

2. ASNN, EC 3.5.1.1, 3.5.1.38
   L-Asparagine + H2O -> NH3 + L-Aspartate  (cytosol)
   Genes: lec:LGMK_02530 or aeq:AEQU_1433

3. 2-oxoglutarate-glutamate aminotransferase, EC 2.6.1.1
   2-Oxoglutarate + L-Aspartate <-> L-Glutamate + Oxaloacetate  (cytosol)
   Genes: aeq:AEQU_0387 or tna:CTN_1319

4. GOGAT, EC 1.4.1.13
   NADP + 2 L-Glutamate <-> NADPH + 2-Oxoglutarate + L-Glutamine + H+  (cytosol)
   Genes: fpe:Ferpe_2010 or sutt:SUTMEG_07630 or bbay:A4V04_07485 or fva:FV113G1_09890

5. Glutamate Dehydrogenase 2, EC 1.4.1.3, 1.4.1.4
   H2O + NADP + L-Glutamate <-> NADPH + NH3 + 2-Oxoglutarate + H+  (cytosol)
   Genes: fpe:Ferpe_2010 or sutt:SUTMEG_07630 or bbay:A4V04_07485 or aeq:AEQU_0905 or fva:FV113G1_09890

6. GLUN, EC 3.5.1.2, 3.5.1.38, 6.3.5.4
   H2O + L-Glutamine -> NH3 + L-Glutamate  (cytosol)
   Genes: aeq:AEQU_2085 or aeq:AEQU_1101 or aeq:AEQU_1100 or haxi:HAALTHF_04080n

7. Glutamate-Ammonia Ligase, EC 6.3.1.2
   ATP + NH3 + L-Glutamate -> ADP + Phosphate + L-Glutamine + H+  (cytosol)
   Genes: aeq:AEQU_1920 or aeq:AEQU_1311

8. AS, EC 6.3.5.4
   H2O + ATP + L-Aspartate + L-Glutamine -> PPi + AMP + L-Glutamate + 2 H+ + L-Asparagine  (cytosol)
   Genes: aeq:AEQU_1455

9. Glucosamine--Fructose-6-Phosphate Aminotransferase (Isomerizing), EC 2.6.1.16
   L-Glutamine + D-fructose-6-phosphate <-> L-Glutamate + D-Glucosamine phosphate  (cytosol)
   Genes: aeq:AEQU_0636

10. L-Aspartate 4-Carboxy-Lyase (L-Alanine-Forming), EC 4.1.1.12
   L-Aspartate + H+ -> CO2 + L-Alanine  (cytosol)
   Genes: aeq:AEQU_1726

11. ARGSS, EC 6.3.4.5
   ATP + L-Aspartate + Citrulline -> PPi + AMP + 2 H+ + L-Argininosuccinate  (cytosol)
   Genes: aeq:AEQU_0289

12. Aspartate Racemase, EC 5.1.1.13
   L-Aspartate <-> D-Aspartate  (cytosol)
   Genes: aeq:AEQU_1454

Genes: boc:BG90_2918, aeq:AEQU_0290, lec:LGMK_02530, aeq:AEQU_1433, aeq:AEQU_0387, tna:CTN_1319, aeq:AEQU_2085, aeq:AEQU_1101, aeq:AEQU_1100, haxi:HAALTHF_04080n, fpe:Ferpe_2010, sutt:SUTMEG_07630, bbay:A4V04_07485, fva:FV113G1_09890, aeq:AEQU_0905, aeq:AEQU_1726, aeq:AEQU_1920, aeq:AEQU_1311, aeq:AEQU_1455, aeq:AEQU_0289, aeq:AEQU_1454, aeq:AEQU_0636